Pathway: Glutathione metabolism - Alicyclobacillus curvatus
KEGG pathway acur00480
Organism: Alicyclobacillus curvatus (Prokaryotes > Bacteria > Bacilli > Alicyclobacillus)
The steps and any description are KEGG's general ones. This genome's genes are matched to them by orthology.
Class: Metabolism > Metabolism of other amino acids

## Reactions
5-Oxoproline => L-Glutamate. ATP + 5-Oxoproline + 2 H2O <=> ADP + Orthophosphate + L-Glutamate (R00251, EC 3.5.2.9). Catalysed by 5-oxoprolinase (ATP-hydrolysing) subunit A: pxpA (JZ785_14635).
Glutathione => Glutathione disulfide. Hydrogen peroxide + 2 Glutathione <=> Glutathione disulfide + 2 H2O (R00274, EC 1.11.1.9). Catalysed by glutathione peroxidase: JZ785_17445.
Glutathione => Cys-Gly + L-Glutamate. Glutathione + H2O <=> Cys-Gly + L-Glutamate (R00494, EC 3.4.19.13). Catalysed by gamma-glutamyltranspeptidase / glutathione hydrolase: JZ785_17575.
Glutathione + L-Amino acid => (5-L-Glutamyl)-L-amino acid + Cys-Gly. Glutathione + L-Amino acid <=> Cys-Gly + (5-L-Glutamyl)-L-amino acid (R01262, EC 2.3.2.2). Catalysed by gamma-glutamyltranspeptidase / glutathione hydrolase: JZ785_17575.
R-S-Glutathione => R-S-Cysteinylglycine + L-Glutamate. R-S-Glutathione + H2O <=> R-S-Cysteinylglycine + L-Glutamate (R03916, EC 2.3.2.2). Catalysed by gamma-glutamyltranspeptidase / glutathione hydrolase: JZ785_17575.
NADP+ => NADPH. Isocitrate + NADP+ <=> 2-Oxoglutarate + CO2 + NADPH + H+ (R00267, EC 1.1.1.42). Catalysed by isocitrate dehydrogenase: icd (JZ785_24970).
NADP+ => NADPH. 6-Phospho-D-gluconate + NADP+ <=> D-Ribulose 5-phosphate + CO2 + NADPH + H+ (R01528, EC 1.1.1.44). Catalysed by 6-phosphogluconate dehydrogenase: gnd (JZ785_12140).
NADP+ => NADPH. beta-D-Glucose 6-phosphate + NADP+ <=> D-Glucono-1,5-lactone 6-phosphate + NADPH + H+ (R02736, EC 1.1.1.363, 1.1.1.49). Catalysed by glucose-6-phosphate 1-dehydrogenase: JZ785_12130.
Putrescine => Spermidine. S-Adenosylmethioninamine + Putrescine <=> 5'-Methylthioadenosine + Spermidine (R01920, EC 2.5.1.16). Catalysed by spermidine synthase: speE (JZ785_19325).
Cadaverine => Aminopropylcadaverine. S-Adenosylmethioninamine + Cadaverine <=> 5'-Methylthioadenosine + Aminopropylcadaverine (R08359, EC 2.5.1.16). Catalysed by spermidine synthase: speE.
